L-alanine degradation via dehydrogenase pathway in Actinoallomurus bryophytorum

Class: Amino-acid degradation. Proteins placed by automatic annotation (unreviewed entries).

Sub-pathway: NH(3) and pyruvate from L-alanine
Step 1 of 1: alanine dehydrogenase (EC 1.4.1.1). Genes: FB559_0323 (A0A543CCW0)
  L-alanine + NAD(+) + H2O = pyruvate + NH4(+) + NADH + H(+) [RHEA:18405]
